D-glucarate degradation in Nonomuraea zeae

Class: Carbohydrate acid metabolism. Proteins placed by automatic annotation (unreviewed entries).

Sub-pathway: 2,5-dioxopentanoate from D-glucarate
Step 2 of 2: 5-dehydro-4-deoxyglucarate dehydratase (EC 4.2.1.41). Genes: kdgD (ETD85_29745, A0A5S4GB76), ETD85_22325 (A0A5S4H1G8)
  5-dehydro-4-deoxy-D-glucarate + H(+) = 2,5-dioxopentanoate + CO2 + H2O [RHEA:24608]
